Organism: Beta vulgaris
Source: MapMan bin assignment (PLAZA 5.0)

Genes assigned to this bin (1):
- EL10Ac6g13481

MapMan bin: Protein translocation > nucleus > nucleocytoplasmic transport > nuclear pore complex (NPC) > central subcomplex > nucleoporin (NUP54)
Identifier: 23.5.1.1.6.4
Parent bin: Protein translocation > nucleus > nucleocytoplasmic transport > nuclear pore complex (NPC) > central subcomplex
